Organism: Erithacus rubecula. Proteins placed by automatic annotation (unreviewed entries).

Member: trimethyllysine dioxygenase (EC 1.14.11.8). Genes: Tmlhe (ERIRUB_R13504, A0A7K7GJI4)
  N(6),N(6),N(6)-trimethyl-L-lysine + 2-oxoglutarate + O2 = (3S)-3-hydroxy-N(6),N(6),N(6)-trimethyl-L-lysine + succinate + CO2 [RHEA:14181]

Pathway: carnitine biosynthesis (amine and polyamine biosynthesis) in Erithacus rubecula.
